Organism: Solanum tuberosum
Source: MapMan bin assignment (PLAZA 5.0)

Genes assigned to this bin (14):
LOC102593036, LOC102586662, LOC102579882, LOC102585372, PGSC0003DMG400043204, PGSC0003DMG400009468, LOC102603154, LOC102600670, LOC102603916, LOC102597220, LOC102599294, PGSC0003DMG400017689, LOC102599367, LOC102592397

MapMan bin: Solute transport > carrier-mediated transport > APC superfamily > SulP family > sulfate transporter (SULTR)
Identifier: 24.2.3.1.1
Parent bin: Solute transport > carrier-mediated transport > APC superfamily > SulP family
